L-tryptophan degradation via kynurenine pathway in Capitella teleta

Class: Amino-acid degradation. Proteins placed by automatic annotation (unreviewed entries).

Sub-pathway: L-kynurenine from L-tryptophan
Step 1 of 2: tryptophan 2,3-dioxygenase (EC 1.13.11.11). Genes: CapteG225408 (R7VAT5)
  L-tryptophan + O2 = N-formyl-L-kynurenine [RHEA:24536]
